Folate Metabolism in Actinomyces nasicola KPR 1
Subsystem of EMBL GEMs Actinomyces nasicola KPR 1, a genome-scale metabolic model of Actinomyces nasicola KPR 1. It holds 11 reactions and 8 genes.
The model file names no subsystems; reactions are grouped by the subsystem or pathway that their identifiers have in BiGG, VMH, KEGG or MetaCyc, so a group may be only a fragment of its pathway.

1. Folate reductase (FOLR2), EC 1.5.1.3
   NADPH + Folate -> 7,8-Dihydrofolate + NADP+  (cytosol)
   Genes: WP_092565960.1

2. Formate-tetrahydrofolate ligase (FTHFLi), EC 6.3.4.3
   ATP + Formate + 5,6,7,8-Tetrahydrofolate -> 10-Formyltetrahydrofolate + ADP + Phosphate  (cytosol)
   Genes: WP_092564784.1

3. Methenyltetrahydrofolate cyclohydrolase (MTHFC), EC 3.5.4.9
   H2O + 5,10-Methenyltetrahydrofolate <-> 10-Formyltetrahydrofolate + H+  (cytosol)
   Genes: WP_092563115.1 or WP_092564784.1

4. Glycolaldehyde dehydrogenase (GCALDD), EC 1.2.1.21
   Glycolaldehyde + H2O + NAD+ -> Glycolate + 2 H+ + NADH  (cytosol)

5. Glycine Cleavage System (GLYCL), EC 2.1.2.10
   Glycine + NAD+ + 5,6,7,8-Tetrahydrofolate -> CO2 + 5,10-Methylenetetrahydrofolate + NADH + Ammonium  (cytosol)
   Genes: WP_092561447.1

6. Methylenetetrahydrofolate dehydrogenase (NADP) (MTHFD), EC 1.5.1.5
   5,10-Methylenetetrahydrofolate + NADP+ <-> 5,10-Methenyltetrahydrofolate + NADPH  (cytosol)
   Genes: WP_092563115.1

7. Tetrahydrofolate aminomethyltransferase (THFAT), EC 2.1.2.10
   H2O + 5,10-Methenyltetrahydrofolate -> 5-Formyltetrahydrofolate + H+  (cytosol)

8. Aminomethyltransferase (FOMETRi), EC 2.1.2.10
   5-Formyltetrahydrofolate + H+ -> H2O + 5,10-Methenyltetrahydrofolate  (cytosol)
   Genes: WP_092561611.1 or WP_092566081.1

9. Methylenetetrahydrofolate dehydrogenase  NAD (MTHFD2i), EC 1.5.1.15
   5,10-Methylenetetrahydrofolate + NAD+ -> 5,10-Methenyltetrahydrofolate + NADH  (cytosol)
   Genes: WP_092563115.1

10. 2-amino-4-hydroxy-6-hydroxymethyldihydropteridine diphosphokinase (HPPK)
   ATP + 2 Amino 4 hydroxy 6 hydroxymethyl 7 8 dihydropteridine -> AMP + H+ + 2 Amino 4 hydroxy 6 hydroxymethyl 7 8 dihydropteridine diphosphate  (cytosol)
   Genes: WP_092561913.1

11. Dihydropteroate synthase (FOLD3), EC 2.5.1.15
   4-Aminobenzoate + 2 Amino 4 hydroxy 6 hydroxymethyl 7 8 dihydropteridine diphosphate -> Dihydropteroate + Diphosphate  (cytosol)
   Genes: WP_092562153.1